Gemmobacter-aquarius (paromita98/RECONSTRUCTION-OF-GENOME-SCALE-METABOLIC-MODEL): lupulone and humulone biosynthesis
Organism: Paragemmobacter aquarius
3 reactions and 2 genes.

reaction | equation | compartment | EC | gene rule | PMID
Acetate:CoA ligase (AMP-forming) | ATP + CoA + Acetate → PPi + H+ + AMP + Acetyl-CoA | cytosol | 6.2.1.1 | NZ_CP028918_1_2774132_2775970 or NZ_CP028918_1_3220655_3218724 | -
ATP:acetate adenylyltransferase | ATP + Acetate → PPi + Acetyl adenylate | cytosol | 6.2.1.1 | NZ_CP028918_1_2774132_2775970 or NZ_CP028918_1_3220655_3218724 | -
acetyl adenylate:CoA acetyltransferase | CoA + Acetyl adenylate → H+ + AMP + Acetyl-CoA | cytosol | 6.2.1.1 | NZ_CP028918_1_2774132_2775970 or NZ_CP028918_1_3220655_3218724 | -